Lysine biosynthesis - Dickeya dianthicola
KEGG pathway ddq00300
Organism: Dickeya dianthicola (Prokaryotes > Bacteria > Enterobacteria > Dickeya)
Projected from a reference pathway through KEGG orthologs, so not all of it need apply to this organism.
Class: Metabolism > Amino acid metabolism

Lysine biosynthesis, succinyl-DAP pathway, aspartate => lysine (module M00016, complete in this genome)
1. L-Aspartate => 4-Phospho-L-aspartate. ATP + L-Aspartate <=> ADP + 4-Phospho-L-aspartate (R00480, EC 2.7.2.4). Catalysed by aspartate kinase: DDI_3795; bifunctional aspartokinase / homoserine dehydrogenase 1: DDI_3631; bifunctional aspartokinase / homoserine dehydrogenase 2: DDI_4044.
2. 4-Phospho-L-aspartate => L-Aspartate 4-semialdehyde. L-Aspartate 4-semialdehyde + Orthophosphate + NADP+ <=> 4-Phospho-L-aspartate + NADPH + H+ (R02291, EC 1.2.1.11). Catalysed by aspartate-semialdehyde dehydrogenase: DDI_3949.
3. L-Aspartate 4-semialdehyde => (2S,4S)-4-Hydroxy-2,3,4,5-tetrahydrodipicolinate. L-Aspartate 4-semialdehyde + Pyruvate <=> (2S,4S)-4-Hydroxy-2,3,4,5-tetrahydrodipicolinate + H2O (R10147, EC 4.3.3.7). Catalysed by 4-hydroxy-tetrahydrodipicolinate synthase: DDI_3512.
4. (2S,4S)-4-Hydroxy-2,3,4,5-tetrahydrodipicolinate => 2,3,4,5-Tetrahydrodipicolinate. 2,3,4,5-Tetrahydrodipicolinate + NAD+ + H2O <=> (2S,4S)-4-Hydroxy-2,3,4,5-tetrahydrodipicolinate + NADH + H+ (R04198, EC 1.17.1.8). Catalysed by 4-hydroxy-tetrahydrodipicolinate reductase: DDI_3607. Alternatively: 2,3,4,5-Tetrahydrodipicolinate + NADP+ + H2O <=> (2S,4S)-4-Hydroxy-2,3,4,5-tetrahydrodipicolinate + NADPH + H+ (R04199, EC 1.17.1.8). Catalysed by 4-hydroxy-tetrahydrodipicolinate reductase: DDI_3607.
5. 2,3,4,5-Tetrahydrodipicolinate => N-Succinyl-2-L-amino-6-oxoheptanedioate. Succinyl-CoA + 2,3,4,5-Tetrahydrodipicolinate + H2O <=> CoA + N-Succinyl-2-L-amino-6-oxoheptanedioate (R04365, EC 2.3.1.117). Catalysed by 2,3,4,5-tetrahydropyridine-2,6-dicarboxylate N-succinyltransferase: DDI_0771.
6. N-Succinyl-2-L-amino-6-oxoheptanedioate <=> N-Succinyl-LL-2,6-diaminoheptanedioate. N-Succinyl-LL-2,6-diaminoheptanedioate + 2-Oxoglutarate <=> N-Succinyl-2-L-amino-6-oxoheptanedioate + L-Glutamate (R04475, EC 2.6.1.17). Catalysed by acetylornithine/N-succinyldiaminopimelate aminotransferase: DDI_3883.
7. N-Succinyl-LL-2,6-diaminoheptanedioate => LL-2,6-Diaminoheptanedioate. N-Succinyl-LL-2,6-diaminoheptanedioate + H2O <=> Succinate + LL-2,6-Diaminoheptanedioate (R02734, EC 3.5.1.18). Catalysed by succinyl-diaminopimelate desuccinylase: DDI_0991.
8. LL-2,6-Diaminoheptanedioate <=> meso-2,6-Diaminoheptanedioate (R02735, EC 5.1.1.7). Catalysed by diaminopimelate epimerase: DDI_3975.
9. meso-2,6-Diaminoheptanedioate => L-Lysine. meso-2,6-Diaminoheptanedioate <=> L-Lysine + CO2 (R00451, EC 4.1.1.20). Catalysed by diaminopimelate decarboxylase: DDI_1275, DDI_3375, DDI_4418.

Further reactions
meso-2,6-Diaminoheptanedioate => UDP-N-acetylmuramoyl-L-alanyl-gamma-D-glutamyl-meso-2,6-diaminopimelate. ATP + UDP-N-acetylmuramoyl-L-alanyl-D-glutamate + meso-2,6-Diaminoheptanedioate <=> ADP + Orthophosphate + UDP-N-acetylmuramoyl-L-alanyl-gamma-D-glutamyl-meso-2,6-diaminopimelate (R02788, EC 6.3.2.13). Catalysed by UDP-N-acetylmuramoyl-L-alanyl-D-glutamate--2,6-diaminopimelate ligase: DDI_3556.
UDP-N-acetylmuramoyl-L-alanyl-gamma-D-glutamyl-meso-2,6-diaminopimelate => UDP-N-acetylmuramoyl-L-alanyl-D-glutamyl-6-carboxy-L-lysyl-D-alanyl-D-alanine. ATP + UDP-N-acetylmuramoyl-L-alanyl-gamma-D-glutamyl-meso-2,6-diaminopimelate + D-Alanyl-D-alanine <=> ADP + Orthophosphate + UDP-N-acetylmuramoyl-L-alanyl-D-glutamyl-6-carboxy-L-lysyl-D-alanyl-D-alanine (R04617, EC 6.3.2.10). Catalysed by UDP-N-acetylmuramoyl-tripeptide--D-alanyl-D-alanine ligase: DDI_3555.
L-Homoserine <=> L-Aspartate 4-semialdehyde. L-Homoserine + NAD+ <=> L-Aspartate 4-semialdehyde + NADH + H+ (R01773, EC 1.1.1.3). Catalysed by bifunctional aspartokinase / homoserine dehydrogenase 1: DDI_3631; bifunctional aspartokinase / homoserine dehydrogenase 2: DDI_4044.
L-Homoserine <=> L-Aspartate 4-semialdehyde. L-Homoserine + NADP+ <=> L-Aspartate 4-semialdehyde + NADPH + H+ (R01775, EC 1.1.1.3). Catalysed by bifunctional aspartokinase / homoserine dehydrogenase 1: DDI_3631; bifunctional aspartokinase / homoserine dehydrogenase 2: DDI_4044.

Modules complete in this genome
Lysine biosynthesis, succinyl-DAP pathway, aspartate => lysine (M00016)
